# ABC transporters - Sphaerospermopsis kisseleviana
KEGG pathway skv02010
Organism: Sphaerospermopsis kisseleviana (Prokaryotes > Bacteria > Cyanobacteriota > Sphaerospermopsis)
Projected from a reference pathway through KEGG orthologs, so not all of it need apply to this organism.
Only part of this genome's gene assignments is listed here.
Class: Environmental Information Processing > Membrane transport

Interactions and regulation (reference wiring, genes placed by orthology):
  Sulfate/Thiosulfate is linked to NIES73_01590 [cysA] (relation type not given).
  Orthophosphate is linked to the complex of NIES73_05340 [pstB]/NIES73_15900 [pstB]/NIES73_37110 [pstB] + NIES73_15910 [pstA]/NIES73_37100 [pstA] + NIES73_37090 [pstC] + NIES73_15930 [pstS]/NIES73_39700 [pstS] (relation type not given).
  HCO3- is linked to the complex of NIES73_25720 [cmpB] + cmpA (relation type not given).
  Nitrate/Nitrite/Cyanate is linked to the complex of NIES73_31410 [nrtD] + nrtC/NIES73_22750 [nrtC] + NIES73_22770 [nrtB] + nrtA (relation type not given).
  Orthophosphoric monoester is linked to the complex of NIES73_09240 [phnC] + phnE + NIES73_09230 [phnD] (relation type not given).
  Lipopolysaccharide is linked to NIES73_18500 [wzt]/NIES73_18590 [wzt] (relation type not given).
  Alkanesulfonate is linked to the complex of NIES73_48450 [ssuB] + NIES73_48230 [ssuA] (relation type not given).
  Spermidine/Putrescine is linked to NIES73_00430 [potA] (relation type not given).
  Molybdate is linked to the complex of NIES73_40280 [modC] + NIES73_17910 [modA] (relation type not given).
  L-Amino acid is linked to NIES73_25680 [aapP] (relation type not given).
  L-Arginine/L-Lysine/L-Histidine is linked to NIES73_43420 [bgtB] (relation type not given).
  Lipopolysaccharide is linked to NIES73_26190 [lptB] (relation type not given).
  Betaine/Choline/L-Proline is linked to the complex of NIES73_15200 [opuA] + NIES73_15190 [opuC] (relation type not given).
  Urea is linked to NIES73_24590 [urtC] (relation type not given).
  Zinc cation is linked to the complex of NIES73_06630 [znuC] + NIES73_06620 [znuA] (relation type not given).
  Cobalt ion is linked to the complex of cbiM_1/cbiM_2 + cbiN (relation type not given).
  Nickel is linked to cbiM_1/cbiM_2 (relation type not given).

Genes:
  cbiM_1 (NIES73_03210): cobalt/nickel transport system permease protein [K02007]
  cbiM_2 (NIES73_31530): cobalt/nickel transport system permease protein [K02007]
  cbiN (NIES73_31540): cobalt/nickel transport protein [K02009]
  NIES73_40280: molybdate ABC transporter inner membrane subunit [K02017; EC 7.3.2.5]
  NIES73_17910: molybdenum ABC transporter periplasmic molybdate-binding protein [K02020]
  NIES73_05340: ABC transporter-related protein [K02036; EC 7.3.2.1]
  NIES73_15900: phosphate ABC transporter ATPase subunit [K02036; EC 7.3.2.1]
  NIES73_37110: phosphate transport system permease protein 1 [K02036; EC 7.3.2.1]
  NIES73_37090: phosphate ABC transporter, inner membrane subunit PstC [K02037]
  NIES73_15910: phosphate ABC transporter inner membrane subunit PstA [K02038]
  NIES73_37100: phosphate ABC transporter inner membrane subunit PstA [K02038]
  NIES73_15930: phosphate ABC transporter periplasmic phosphate-binding protein [K02040]
  NIES73_39700: phosphate binding protein [K02040]
  NIES73_09240: ABC transporter-related protein [K02041; EC 7.3.2.2]
  phnE (NIES73_09250): phosphonate transport system permease protein [K02042]
  NIES73_09230: phosphonate-binding periplasmic protein [K02044]
  NIES73_01590: sulfate ABC transporter ATPase subunit [K02045; EC 7.3.2.3]
  NIES73_15190: substrate-binding region of ABC-type glycine betaine transport system [K05845]
  NIES73_15200: ABC transporter-like protein [K05847; EC 7.6.2.9]
  NIES73_26190: ABC transporter-like protein [K06861; EC 7.5.2.5]
  NIES73_18500: ABC transporter-like protein [K09691; EC 7.5.2.14]
  NIES73_18590: ABC transporter-like protein [K09691; EC 7.5.2.14]
  NIES73_06620: periplasmic solute-binding protein [K09815]
  NIES73_06630: ABC transporter-like protein [K09817; EC 7.2.2.20]
  NIES73_25680: ABC transporter-like protein [K09972; EC 7.4.2.1]
  NIES73_00430: spermidine\/putrescine ABC transporter ATPase subunit [K11072; EC 7.6.2.11]
  NIES73_32810: ABC transporter-related protein [K11085; EC 7.5.2.6]
  NIES73_36530: ABC-type multidrug\/protein\/lipid transport system, ATPase component [K11085; EC 7.5.2.6]
  cmpA (NIES73_25710): bicarbonate transport system substrate-binding protein [K11950]
  NIES73_25720: nitrate transport permease [K11951]
  NIES73_24590: ABC transporter permease protein [K11961]
  NIES73_48230: aliphatic sulfonates ABC transporter substrate-binding protein [K15553]
  NIES73_48450: ABC transporter-like protein [K15555; EC 7.6.2.14]
  nrtA (NIES73_31380): nitrate transport nitrate-binding protein NrtA [K15576]
  NIES73_22770: nitrate transport permease [K15577]
  NIES73_22750: nitrate transport ATP-binding subunits C and D [K15578; EC 7.3.2.4]
  nrtC (NIES73_31400): (GenBank) nitrate transport ATP-binding protein NrtC [K15578; EC 7.3.2.4]
  NIES73_31410: nitrate transport ATP-binding subunits C and D [K15579]
  NIES73_43420: polar amino acid ABC transporter inner membrane subunit [K17062]
  NIES73_39840: ABC transporter-like protein [K18890]
